# NPTX2
Organism: Canis lupus familiaris

Receptors in cell-cell communication lists:
1. NPTXR: listed by ConnectomeDB2025; inferred from the human pair; PMID 30833544, 9261167